Organism: Aegilops tauschii
Source: MapMan bin assignment (PLAZA 5.0)

Genes assigned to this bin (21):
AET5Gv20005000, AET3Gv20969100, AET3Gv20316100, AET0Gv20124400, AET4Gv20194000, AET1Gv20802600, AET5Gv20103700, AET6Gv20997600, AET2Gv20566900, AET7Gv20279900, AET5Gv20506400, AET6Gv20614000, AET5Gv20335100, AET4Gv20079600, AET5Gv20989100, AET3Gv20706100, AET7Gv20478200, AET5Gv20717200, AET6Gv20759000, AET2Gv20082900, AET2Gv20840500

MapMan bin: RNA biosynthesis > transcriptional regulation > transcription factor (TCP)
Identifier: 15.5.19
Parent bin: RNA biosynthesis > transcriptional regulation
